Amino sugar and nucleotide sugar metabolism - Gordonia sihwensis
KEGG pathway gsi00520
Organism: Gordonia sihwensis (Prokaryotes > Bacteria > Actinomycetota > Gordonia)
Genes are placed on KEGG's reference pathway by orthology. The organism may not use every step.
Class: Metabolism > Glycan biosynthesis and metabolism

[UDP-MurNAc biosynthesis, Fru-6P => UDP-MurNAc (module M00995, complete in this genome)]
1) D-Fructose 6-phosphate => D-Glucosamine 6-phosphate. L-Glutamine + D-Fructose 6-phosphate <=> L-Glutamate + D-Glucosamine 6-phosphate (R00768, EC 2.6.1.16). Catalysed by glutamine---fructose-6-phosphate transaminase (isomerizing): glmS (P5P27_04820).
2) D-Glucosamine 6-phosphate <=> alpha-D-Glucosamine 1-phosphate. alpha-D-Glucosamine 1-phosphate <=> D-Glucosamine 6-phosphate (R02060, EC 5.4.2.10). Catalysed by phosphoglucosamine mutase: glmM (P5P27_04795).
3) alpha-D-Glucosamine 1-phosphate => N-Acetyl-alpha-D-glucosamine 1-phosphate. Acetyl-CoA + alpha-D-Glucosamine 1-phosphate <=> CoA + N-Acetyl-alpha-D-glucosamine 1-phosphate (R05332, EC 2.3.1.157). Catalysed by bifunctional UDP-N-acetylglucosamine pyrophosphorylase / glucosamine-1-phosphate N-acetyltransferase: glmU (P5P27_03615).
4) N-Acetyl-alpha-D-glucosamine 1-phosphate => UDP-N-acetyl-alpha-D-glucosamine. UTP + N-Acetyl-alpha-D-glucosamine 1-phosphate <=> Diphosphate + UDP-N-acetyl-alpha-D-glucosamine (R00416, EC 2.7.7.23). Catalysed by bifunctional UDP-N-acetylglucosamine pyrophosphorylase / glucosamine-1-phosphate N-acetyltransferase: glmU.
5) UDP-N-acetyl-alpha-D-glucosamine => UDP-N-acetyl-3-(1-carboxyvinyl)-D-glucosamine. Phosphoenolpyruvate + UDP-N-acetyl-alpha-D-glucosamine <=> UDP-N-acetyl-3-(1-carboxyvinyl)-D-glucosamine + Orthophosphate (R00660, EC 2.5.1.7). Catalysed by UDP-N-acetylglucosamine 1-carboxyvinyltransferase: murA (P5P27_05915).
6) UDP-N-acetyl-3-(1-carboxyvinyl)-D-glucosamine => UDP-N-acetylmuramate. UDP-N-acetylmuramate + NAD+ <=> UDP-N-acetyl-3-(1-carboxyvinyl)-D-glucosamine + NADH + H+ (R03191, EC 1.3.1.98). Catalysed by UDP-N-acetylmuramate dehydrogenase: P5P27_16210. Alternatively: UDP-N-acetylmuramate + NADP+ <=> UDP-N-acetyl-3-(1-carboxyvinyl)-D-glucosamine + NADPH + H+ (R03192, EC 1.3.1.98). Catalysed by UDP-N-acetylmuramate dehydrogenase: P5P27_16210.

[UDP-Glc biosynthesis, Glc => UDP-Glc (module M00549, complete in this genome)]
1) alpha-D-Glucose => alpha-D-Glucose 6-phosphate. ATP + alpha-D-Glucose <=> ADP + alpha-D-Glucose 6-phosphate (R01786, EC 2.7.1.2). Catalysed by glucokinase: P5P27_11390. Alternatively: Polyphosphate + alpha-D-Glucose <=> Polyphosphate + alpha-D-Glucose 6-phosphate (R02189, EC 2.7.1.63). Catalysed by polyphosphate glucokinase: P5P27_08325.
2) alpha-D-Glucose 6-phosphate <=> D-Glucose 1-phosphate. D-Glucose 1-phosphate <=> alpha-D-Glucose 6-phosphate (R00959, EC 5.4.2.2). Catalysed by phosphoglucomutase: pgm (P5P27_14280).
3) D-Glucose 1-phosphate <=> UDP-glucose. UTP + D-Glucose 1-phosphate <=> Diphosphate + UDP-glucose (R00289, EC 2.7.7.9). Catalysed by UTP--glucose-1-phosphate uridylyltransferase: P5P27_03255.

[GDP-Man biosynthesis, Fru-6P => GDP-Man (module M01000, complete in this genome)]
1) D-Fructose 6-phosphate <=> D-Mannose 6-phosphate. D-Mannose 6-phosphate <=> D-Fructose 6-phosphate (R00772, EC 5.3.1.8). Catalysed by mannose-6-phosphate isomerase: manA (P5P27_13720).
2) D-Mannose 6-phosphate <=> D-Mannose 1-phosphate (R01818, EC 5.4.2.8). Catalysed by phosphomannomutase: P5P27_05265.
3) D-Mannose 1-phosphate <=> GDP-mannose. GTP + D-Mannose 1-phosphate <=> Diphosphate + GDP-mannose (R00885, EC 2.7.7.13). Catalysed by mannose-1-phosphate guanylyltransferase: P5P27_05615.

[UDP-Gal biosynthesis, Gal => UDP-Gal (module M00554, complete in this genome)]
1) alpha-D-Galactose => alpha-D-Galactose 1-phosphate. ATP + alpha-D-Galactose <=> ADP + alpha-D-Galactose 1-phosphate (R01092, EC 2.7.1.6). Catalysed by galactokinase: galK (P5P27_19540).
2) alpha-D-Galactose 1-phosphate <=> UDP-alpha-D-galactose. UDP-glucose + alpha-D-Galactose 1-phosphate <=> D-Glucose 1-phosphate + UDP-alpha-D-galactose (R00955, EC 2.7.7.12). Catalysed by UDPglucose--hexose-1-phosphate uridylyltransferase: galT (P5P27_19545).

[UDP-Galf biosynthesis, UDP-Glc => UDP-Galf (module M01004, complete in this genome)]
1) UDP-glucose <=> UDP-alpha-D-galactose (R00291, EC 5.1.3.2). Catalysed by UDP-glucose 4-epimerase: galE (P5P27_17275), P5P27_01565.
2) UDP-alpha-D-galactose <=> UDP-alpha-D-galactofuranose (R00505, EC 5.4.99.9). Catalysed by UDP-galactopyranose mutase: glf (P5P27_20020).

[Further reactions]
D-Glucosamine 6-phosphate => D-Fructose 6-phosphate. D-Glucosamine 6-phosphate + H2O <=> D-Fructose 6-phosphate + Ammonia (R00765, EC 3.5.99.6). Catalysed by glucosamine-6-phosphate deaminase: nagB (P5P27_05065).
N-Acetyl-D-glucosamine 6-phosphate => D-Glucosamine 6-phosphate. N-Acetyl-D-glucosamine 6-phosphate + H2O <=> D-Glucosamine 6-phosphate + Acetate (R02059, EC 3.5.1.25). Catalysed by N-acetylglucosamine-6-phosphate deacetylase: P5P27_19625.
N-Acetyl-D-glucosamine => N-Acetyl-D-glucosamine 6-phosphate. Protein N(pi)-phospho-L-histidine + N-Acetyl-D-glucosamine <=> Protein histidine + N-Acetyl-D-glucosamine 6-phosphate (R05199, EC 2.7.1.193). Catalysed by N-acetylglucosamine PTS system EIICBA or EIICB component: nagE (P5P27_04010).
Chitobiose => N-Acetyl-D-glucosamine. Chitobiose + H2O <=> 2 N-Acetyl-D-glucosamine (R00022, EC 3.2.1.52). Catalysed by beta-N-acetylhexosaminidase: P5P27_00535.
alpha-D-Glucose 6-phosphate <=> beta-D-Fructose 6-phosphate (R02740, EC 5.3.1.9). Catalysed by glucose-6-phosphate isomerase: pgi (P5P27_02985).
alpha-D-Glucose 6-phosphate <=> D-Fructose 6-phosphate (R13199, EC 5.3.1.9). Catalysed by glucose-6-phosphate isomerase: pgi.
D-Glucose 1-phosphate <=> ADP-glucose. ATP + D-Glucose 1-phosphate <=> Diphosphate + ADP-glucose (R00948, EC 2.7.7.27). Catalysed by glucose-1-phosphate adenylyltransferase: glgC (P5P27_13760).
UDP-L-arabinose <=> UDP-L-arabinofuranose (R09009, EC 5.4.99.9). Catalysed by UDP-galactopyranose mutase: glf.

[Modules complete in this genome]
UDP-Glc biosynthesis, Glc => UDP-Glc (M00549)
UDP-Gal biosynthesis, Gal => UDP-Gal (M00554)
UDP-GlcNAc biosynthesis, prokaryotes, Fru-6P => UDP-GlcNAc (M00909)
UDP-MurNAc biosynthesis, Fru-6P => UDP-MurNAc (M00995)
UDP-Galf biosynthesis, UDP-Glc => UDP-Galf (M01004)
GDP-Man biosynthesis, Fru-6P => GDP-Man (M01000)
